Protein biosynthesis > ribosome biogenesis > rRNA biosynthesis > RNA endonuclease (FCF1)
Selaginella moellendorffii, MapMan bin assignment (PLAZA 5.0)

Identifier: 17.1.1.7
Parent bin: Protein biosynthesis > ribosome biogenesis > rRNA biosynthesis

Genes assigned to this bin (1):
- SMO117G0002
